# Cellular respiration > pyruvate oxidation > mitochondrial pyruvate dehydrogenase complex > regulation > pyruvate dehydrogenase kinase

Organism: Zoysia japonica ssp. nagirizaki
Source: MapMan bin assignment (PLAZA 5.0)

Genes assigned to this bin (4):
- Zjn_sc00002.1.g00470.1.sm.mkhc
- Zjn_sc00044.1.g03190.1.sm.mkhc
- Zjn_sc00001.1.g02580.1.sm.mkhc
- Zjn_sc00127.1.g00600.1.am.mkhc

Identifier: 2.2.1.4.1
Parent bin: Cellular respiration > pyruvate oxidation > mitochondrial pyruvate dehydrogenase complex > regulation
